GDP-L-fucose biosynthesis via de novo pathway in Sinosuthora webbiana

Class: Nucleotide-sugar biosynthesis. Proteins placed by automatic annotation (unreviewed entries).

Sub-pathway: GDP-L-fucose from GDP-alpha-D-mannose
Step 1 of 2: GDP-mannose 4,6-dehydratase (EC 4.2.1.47). Genes: Gmds (SINWEB_R07627, A0A7K4TN99)
  GDP-alpha-D-mannose = GDP-4-dehydro-alpha-D-rhamnose + H2O [RHEA:23820]
Step 2 of 2: GDP-L-fucose synthase (EC 1.1.1.271). Genes: Tsta3 (SINWEB_R07665, A0A7K4TV11)
  GDP-beta-L-fucose + NADP(+) = GDP-4-dehydro-alpha-D-rhamnose + NADPH + H(+) [RHEA:18885]
